Xam_BiGG_full_media (davidoctaviobotero/Xpm_metabolic_model): Lipopolysaccharide Biosynthesis / Recycling
Organism: Xanthomonas phaseoli pv. manihotis str. CIO151
22 reactions and 9 genes.
The model file names no subsystems; reactions are grouped by the subsystem or pathway that their identifiers have in BiGG, VMH, KEGG or MetaCyc, so a group may be only a fragment of its pathway.

- UDPglucose + Glucosyl-inner core oligosaccharide lipid A => UDP C9H11N2O12P2 + Galactosyl-glucosyl-inner core oligosaccharide lipid A + H+ in the cytosol. Galactosyltransferase I (LPS core synthesis), encoded by unknown gene.
- Galactosyl-glucosyl-inner core oligosaccharide lipid A + UDPglucose => UDP C9H11N2O12P2 + Glucosyl-galactosyl-glucosyl-inner core oligosaccharide lipid A + H+ in the cytosol. Glucosyltransferase II (LPS core synthesis), encoded by unknown gene.
- UDPglucose + Glucosyl-galactosyl-glucosyl-inner core oligosaccharide lipid A => UDP C9H11N2O12P2 + Glucosyl-glucosyl-galactosyl-glucosyl-inner core oligosaccharide lipid A + H+ in the cytosol. Glucosyltransferase III (LPS core synthesis), encoded by unknown gene.
- Glucosyl-glucosyl-galactosyl-glucosyl-inner core oligosaccharide lipid A + ADP-L-glycero-D-manno-heptose => Core oligosaccharide lipid A + ADP C10H12N5O10P2 + H+ in the cytosol. Heptosyltransferase IV (LPS core synthesis) (EC 2.4.1.56), encoded by unknown gene.
- D-Glycero-D-manno-heptose 1-phosphate + ATP C10H12N5O13P3 + H+ => Diphosphate + ADP-D-glycero-D-manno-heptose in the cytosol. D-glycero-D-manno-hepose 1-phosphate adenyltransferase (EC 2.7.7.70), encoded by unknown gene.
- ADP-D-glycero-D-manno-heptose => ADP-L-glycero-D-manno-heptose in the cytosol. ADP-D-glycero-D-manno-heptose epimerase (EC 5.1.3.20), encoded by unknown gene.
- KDO(2)-lipid (A) + ADP-L-glycero-D-manno-heptose => H+ + Heptosyl-kdo2-lipidA + ADP C10H12N5O10P2 in the cytosol. Heptosyltransferase I (LPS core synthesis) (EC 2.4), encoded by unknown gene.
- Heptosyl-heptosyl-kdo2-lipidA + ADP C10H12N5O10P2 + H+ <=> ADP-L-glycero-D-manno-heptose + Heptosyl-kdo2-lipidA in the cytosol. Heptosyltransferase II (LPS core synthesis) (EC 2), encoded by 1185660.4.peg.1094.
- Phospho-heptosyl-heptosyl-kdo2-lipidA + ADP-L-glycero-D-manno-heptose => Heptosyl-phospho-heptosyl-heptosyl-kdo2-lipidA + ADP C10H12N5O10P2 + H+ in the cytosol. Heptosyltransferase III (LPS core synthesis), encoded by unknown gene.
- Heptosyl-phospho-heptosyl-heptosyl-kdo2-lipidA + ATP C10H12N5O13P3 => Phospho-heptosyl-phospho-heptosyl-heptosyl-kdo2-lipidA + ADP C10H12N5O10P2 + H+ in the cytosol. LPS heptose kinase II (LPS core synthesis), encoded by unknown gene.
- CMP-3-deoxy-D-manno-octulosonate + Phospho-heptosyl-phospho-heptosyl-heptosyl-kdo2-lipidA => CMP C9H12N3O8P + Kdo-phospho-heptosyl-phospho-heptosyl-heptosyl-kdo2-lipidA + H+ in the cytosol. 3-deoxy-D-manno-octulosonic acid transferase III (LPS core biosynthesis), encoded by unknown gene.
- KDO-lipid IV(A) + CMP C9H12N3O8P + H+ <=> 2,3,2'3'-Tetrakis(beta-hydroxymyristoyl)-D-glucosaminyl-1,6-beta-D-glucosamine 1,4'-bisphosphate + CMP-3-deoxy-D-manno-octulosonate in the cytosol. 3-deoxy-D-manno-octulosonic acid transferase (EC 2.4.99.12), encoded by 1185660.4.peg.3294.
- KDO-lipid IV(A) + CMP-3-deoxy-D-manno-octulosonate <=> KDO(2)-lipid IV(A) + CMP C9H12N3O8P + H+ in the cytosol. 3-deoxy-D-manno-octulosonic acid transferase (EC 2.4.99.13), encoded by 1185660.4.peg.3294.
- KDO(2)-lipid IV(A) + Dodecanoyl-ACP (n-C12:0ACP) => KDO(2)-lipid IV(A) with laurate + ACP in the cytosol. Endotoxin Synthesis (lauroyl transferase) (EC 2.3.1.241), encoded by 1185660.4.peg.3583 or 1185660.4.peg.3295.
- KDO(2)-lipid IV(A) with laurate + Myristoyl-ACP (n-C14:0ACP) => ACP + KDO(2)-lipid (A) in the cytosol. Endotoxin Synthesis (myristoyl transferase) (EC 2.3.1.243), encoded by unknown gene.
- Lipid A Disaccharide + ATP C10H12N5O13P3 <=> ADP C10H12N5O10P2 + H+ + 2,3,2'3'-Tetrakis(beta-hydroxymyristoyl)-D-glucosaminyl-1,6-beta-D-glucosamine 1,4'-bisphosphate in the cytosol. Tetraacyldisaccharide 4'kinase (EC 2.7.1.130), encoded by 1185660.4.peg.2318.
- Heptosyl-heptosyl-kdo2-lipidA + ATP C10H12N5O13P3 => Phospho-heptosyl-heptosyl-kdo2-lipidA + ADP C10H12N5O10P2 + H+ in the cytosol. LPS heptose kinase I (LPS core synthesis), encoded by unknown gene.
- D-Arabinose 5-phosphate + H2O + Phosphoenolpyruvate => 3-Deoxy-D-manno-octulosonate 8-phosphate + Phosphate in the cytosol. 3-deoxy -D-manno-octulosonic -acid 8-phosphate synthase (EC 2.5.1.55), encoded by 1185660.4.peg.1759.
- H2O + 3-Deoxy-D-manno-octulosonate 8-phosphate => 3-Deoxy-D-manno-2-octulosonate + Phosphate in the cytosol. 3-deoxy-manno-octulosonate-8-phosphatase (EC 3.1.3.45), encoded by 1185660.4.peg.2695.
- Sedoheptulose 7-phosphate => D-Glycero-D-manno-heptose 7-phosphate in the cytosol. Sedoheptulose 7-phosphate isomerase (EC 5.3.1.28), encoded by unknown gene.
- UDP-N-acetyl-D-glucosamine + (R)-3-Hydroxytetradecanoyl-[acyl-carrier protein] + H+ => UDP-3-O-(3-hydroxytetradecanoyl)-N-acetylglucosamine + ACP in the cytosol. UDP-N-acetylglucosamine acyltransferase (EC 2.3.1.129), encoded by 1185660.4.peg.1651.
- UDP-3-O-(3-hydroxytetradecanoyl)-D-glucosamine + Acetate <=> UDP-3-O-(3-hydroxytetradecanoyl)-N-acetylglucosamine + H2O in the cytosol. UDP-3-O-acetylglucosamine deacetylase (EC 3.5.1.108), encoded by 1185660.4.peg.826.

Genes: 1185660.4.peg.3583, 1185660.4.peg.3295, 1185660.4.peg.1094, 1185660.4.peg.2695, 1185660.4.peg.1759, 1185660.4.peg.3294, 1185660.4.peg.2318, 1185660.4.peg.1651, 1185660.4.peg.826